One subsystem of EMBL GEMs Hydrogenophaga taeniospiralis NBRC 102512, a genome-scale metabolic model of Hydrogenophaga taeniospiralis NBRC 102512: 19 reactions and 11 genes.
The model file names no subsystems; reactions are grouped by the subsystem or pathway that their identifiers have in BiGG, VMH, KEGG or MetaCyc, so a group may be only a fragment of its pathway.

1. DHCINM transport via diffusion  extracellular to periplasm
   3,4-Dihydroxy-trans-cinnamate [extracellular space] <=> 3,4-Dihydroxy-trans-cinnamate [periplasm]

2. 4-hydroxybenzaldehyde transport via diffusion (extracellular to periplasm)
   4-Hydroxybenzaldehyde [extracellular space] <=> 4-Hydroxybenzaldehyde [periplasm]
   Genes: WP_084235774.1

3. Arsenate transporter (extracellular to periplasm)
   Arsenate [extracellular space] <=> Arsenate [periplasm]
   Genes: WP_084235774.1

4. Benzaldehyde transport via diffusion (Extra-organism to periplasm)
   Benzaldehyde [periplasm] <=> Benzaldehyde [extracellular space]
   Genes: WP_084235774.1

5. Benzoate transport via diffusion (extracellular to periplasm)
   Benzoate [extracellular space] <=> Benzoate [periplasm]
   Genes: WP_084235774.1

6. CHOLS LPAREN ex RPAREN
   Choline sulfate [extracellular space] <=> Choline sulfate [periplasm]
   Genes: WP_068176272.1

7. Conyferyl alcohol transport via diffusion  extracellular to periplasm
   Coniferol [extracellular space] <=> Coniferol [periplasm]

8. Cromate transport via diffusion (extracellular to periplasm)
   Chromate [extracellular space] <=> Chromate [periplasm]
   Genes: WP_084235774.1

9. Fe-enterobactin transport via ton system (extracellular)
   Fe-enterobactin [extracellular space] + H+ [periplasm] => H+ [cytosol] + Fe-enterobactin [periplasm]

10. Guanine transport via diffusion (extracellular to periplasm)
   Guanine [extracellular space] <=> Guanine [periplasm]
   Genes: WP_084235774.1

11. 4-hydroxyphenylacetate transport via diffusion (extracellular to periplasm)
   4-Hydroxyphenylacetate [extracellular space] <=> 4-Hydroxyphenylacetate [periplasm]
   Genes: WP_068166520.1

12. Isobutyrate transport via diffusion (extracellular to periplasm)
   Isobutyrate [extracellular space] <=> Isobutyrate [periplasm]
   Genes: WP_084235774.1

13. KDO(2)-lipid IV A transport via vector (periplasm to extracellular)
   KDO(2)-lipid IV(A) [periplasm] => KDO(2)-lipid IV(A) [extracellular space]

14. Salmochelin S4 Fe III transport via ton system extracellular
   H+ [periplasm] + Salmochelin-S4-Fe-III [extracellular space] => H+ [cytosol] + Salmochelin-S4-Fe-III [periplasm]
   Genes: WP_068166493.1 and WP_068167652.1 and WP_068174274.1 and WP_084236148.1

15. Toluene  outer membrane porin transport
   Toluene [extracellular space] <=> Toluene [periplasm]
   Genes: WP_068171321.1 or WP_084235774.1

16. Novobiocin transport via diffusion (extracellular to periplasm)
   Novobiocin [extracellular space] <=> Novobiocin [periplasm]
   Genes: none (spontaneous)

17. Novobiocin transport via TolC system
   H+ [periplasm] + Novobiocin [periplasm] => H+ [cytosol] + Novobiocin [extracellular space]
   Genes: WP_068166555.1 and WP_068166556.1 and WP_068173215.1

18. Rifampin transport via diffusion (extracellular to periplasm)
   Rifampin [extracellular space] <=> Rifampin [periplasm]
   Genes: none (spontaneous)

19. Rifampin transport via TolC system
   H+ [periplasm] + Rifampin [periplasm] => H+ [cytosol] + Rifampin [extracellular space]
   Genes: WP_068166555.1 and WP_068166556.1 and WP_068173215.1

Subsystem: Transport, Outer Membrane